Organism: Homo sapiens

Components:
COX2 (Cytochrome c oxidase subunit 2, UniProt P00403)
NUP205 (Nuclear pore complex protein Nup205, UniProt Q92621)

hu.MAP: huMAP3_08311.1
Evidence: machine learning method evidence used in automatic assertion (ECO:0008004)

Complex: Predicted complex COX2-NUP205
Complex Portal accession: CPX-23588